Organism: Sclerotinia trifoliorum. Proteins placed by automatic annotation (unreviewed entries).

Sub-pathway: CTP from UDP
Step 2 of 2: CTP synthase (glutamine hydrolyzing) (EC 6.3.4.2). Genes: SCLTRI_LOCUS7241 (A0A8H2VYS5)
  UTP + L-glutamine + ATP + H2O = CTP + L-glutamate + ADP + phosphate + 2 H(+) [RHEA:26426]

Pathway: CTP biosynthesis via de novo pathway (pyrimidine metabolism) in Sclerotinia trifoliorum.
